UMP biosynthesis via salvage pathway in Aspergillus pseudonomiae

Class: Pyrimidine metabolism. Proteins placed by automatic annotation (unreviewed entries).

Other members. Genes: BDV37DRAFT_270856 (A0A5N7DFF3)
